Organism: Oryzias melastigma. Proteins placed by automatic annotation (unreviewed entries).

Sub-pathway: L-asparagine from L-aspartate (L-Gln route)
Step 1 of 1: asparagine synthase (glutamine-hydrolyzing) (EC 6.3.5.4). Genes: ENSOMEG00000021455.1 (A0A3B3CP32)
  L-aspartate + L-glutamine + ATP + H2O = L-asparagine + L-glutamate + AMP + diphosphate + H(+) [RHEA:12228]

Pathway: L-asparagine biosynthesis (amino-acid biosynthesis) in Oryzias melastigma.
